Pathway: Sulfur metabolism - Gordonia hongkongensis
KEGG pathway ghn00920
Organism: Gordonia hongkongensis (Prokaryotes > Bacteria > Actinomycetota > Gordonia)
Genes are placed on KEGG's reference pathway by orthology. The organism may not use every step.
Class: Metabolism > Energy metabolism

## Assimilatory sulfate reduction, sulfate => H2S (module M00176, complete in this genome)
1. Sulfate <=> Adenylyl sulfate. ATP + Sulfate <=> Diphosphate + Adenylyl sulfate (R00529, EC 2.7.7.4). Catalysed by bifunctional enzyme CysN/CysC: cysC (MVF96_04320), cysC (MVF96_07640); sulfate adenylyltransferase subunit 1: MVF96_15800; sulfate adenylyltransferase subunit 2: cysD (MVF96_04315), cysD (MVF96_07635), MVF96_15795.
2. Adenylyl sulfate => 3'-Phosphoadenylyl sulfate. ATP + Adenylyl sulfate <=> ADP + 3'-Phosphoadenylyl sulfate (R00509, EC 2.7.1.25). Catalysed by bifunctional enzyme CysN/CysC: cysC.
3. 3'-Phosphoadenylyl sulfate => Sulfite. Thioredoxin + 3'-Phosphoadenylyl sulfate <=> Thioredoxin disulfide + Sulfite + Adenosine 3',5'-bisphosphate (R02021, EC 1.8.4.8). Catalysed by phosphoadenosine phosphosulfate reductase: MVF96_15790, MVF96_23970.
4. Sulfite <=> Hydrogen sulfide. Hydrogen sulfide + 3 NADP+ + 3 H2O <=> Sulfite + 3 NADPH + 3 H+ (R00858, EC 1.8.1.2). Catalysed by sulfite reductase (NADPH) flavoprotein alpha-component: MVF96_09360. Alternatively: Hydrogen sulfide + 6 Oxidized ferredoxin + 3 H2O <=> Sulfite + 6 Reduced ferredoxin + 6 H+ (R00859, EC 1.8.7.1). Catalysed by sulfite reductase (ferredoxin): MVF96_15785.

## Further reactions
O-Acetyl-L-serine + Hydrogen sulfide => L-Cysteine. O-Acetyl-L-serine + Hydrogen sulfide <=> L-Cysteine + Acetate (R00897, EC 2.5.1.47). Catalysed by cysteine synthase: MVF96_04990.
3'-Phosphoadenylyl sulfate => Adenylyl sulfate. 3'-Phosphoadenylyl sulfate + H2O <=> Adenylyl sulfate + Orthophosphate (R00508, EC 3.1.3.7). Catalysed by 3'(2'), 5'-bisphosphate nucleotidase: MVF96_06635; bifunctional oligoribonuclease and PAP phosphatase NrnA: MVF96_10555.
O-Succinyl-L-homoserine + Hydrogen sulfide => Succinate + L-Homocysteine. O-Succinyl-L-homoserine + Hydrogen sulfide <=> L-Homocysteine + Succinate (R01288, EC 2.5.1.48, 2.5.1.-). Catalysed by cystathionine gamma-synthase: MVF96_07935; O-succinylhomoserine sulfhydrylase: MVF96_19670.
Hydrogen sulfide => Polysulfide. n Hydrogen sulfide + n Quinone <=> Polysulfide + n Hydroquinone (R10152, EC 1.8.5.4). Catalysed by sulfide:quinone oxidoreductase: MVF96_16995.
Thiosulfate => Sulfite. Thiosulfate + Cyanide ion <=> Sulfite + Thiocyanate (R01931, EC 2.8.1.1). Catalysed by thiosulfate/3-mercaptopyruvate sulfurtransferase: MVF96_08965, MVF96_11110, MVF96_16825, MVF96_19185, MVF96_20325.
L-Homoserine => O-Succinyl-L-homoserine. Succinyl-CoA + L-Homoserine <=> CoA + O-Succinyl-L-homoserine (R01777, EC 2.3.1.46). Catalysed by homoserine O-acetyltransferase/O-succinyltransferase: MVF96_08475.
Taurine => Sulfite. Taurine + 2-Oxoglutarate + Oxygen <=> Sulfite + Aminoacetaldehyde + Succinate + CO2 (R05320, EC 1.14.11.17). Catalysed by taurine dioxygenase: MVF96_06840.
Alkanesulfonate => Sulfite. Alkanesulfonate + Reduced FMN + Oxygen <=> Aldehyde + FMN + Sulfite + H2O (R07210, EC 1.14.14.5). Catalysed by FMN reductase: MVF96_18240, MVF96_20265; alkanesulfonate monooxygenase: MVF96_07715, MVF96_16940.
Dimethyl sulfone => Methanesulfonic acid. Dimethyl sulfone + 2 Reduced FMN + 2 Oxygen <=> Methanesulfonic acid + Formaldehyde + 2 FMN + 2 H2O (R10203, EC 1.14.14.35). Catalysed by dimethylsulfone monooxygenase: sfnG (MVF96_07720).
Methanesulfonic acid => Sulfite. Methanesulfonic acid + Reduced FMN + Oxygen <=> FMN + Sulfite + H2O + Formaldehyde (R10206, EC 1.14.14.34, 1.14.14.5). Catalysed by FMN reductase: MVF96_18240, MVF96_20265; alkanesulfonate monooxygenase: MVF96_07715, MVF96_16940.

## Other genes on the map
MVF96_06830: ABC transporter substrate-binding protein [K15551]
MVF96_06825: ABC transporter permease [K15552]
MVF96_06835: ABC transporter ATP-binding protein [K10831; EC 7.6.2.7]
MVF96_16945: ABC transporter substrate-binding protein [K15553]
MVF96_18805: ABC transporter substrate-binding protein [K15553]
MVF96_23325: ABC transporter substrate-binding protein [K15553]
MVF96_16955: ABC transporter permease [K15554]
MVF96_18785: ABC transporter permease [K15554]
MVF96_23320: ABC transporter permease [K15554]
MVF96_16950: ABC transporter ATP-binding protein [K15555; EC 7.6.2.14]
MVF96_18790: ABC transporter ATP-binding protein [K15555; EC 7.6.2.14]
MVF96_23315: ABC transporter ATP-binding protein [K15555; EC 7.6.2.14]

## Modules complete in this genome
Assimilatory sulfate reduction, sulfate => H2S (M00176)
